Benzoate degradation in unclassified Oscillibacter (metagenomic species pangenome msp_0505)
Subsystem of Gut microbiome atlas model msp_0505, a genome-scale metabolic model of unclassified Oscillibacter (metagenomic species pangenome msp_0505). It holds 6 reactions.
The model file names no subsystems; reactions are grouped by the subsystem or pathway that their identifiers have in BiGG, VMH, KEGG or MetaCyc, so a group may be only a fragment of its pathway.

- 4-Carboxy-4-hydroxy-2-oxoadipate => Pyruvate + Oxaloacetate in the cytosol. 4-Hydroxy-4-carboxymethyl-2-oxoglutarate pyruvate-lyase (EC 4.1.3.17), no gene assigned.
- 2 Pyruvate => Parapyruvate in the cytosol. 4-Hydroxy-4-methyl-2-oxoglutarate pyruvate-lyase (EC 4.1.3.17), no gene assigned.
- NADPH + H+ + Acetoacetyl-CoA => NADP + (S)-3-Hydroxybutyryl-CoA in the cytosol. (S)-3-Hydroxybutanoyl-CoA:NADP+ oxidoreductase (EC 1.1.1.157), no gene assigned.
- H+ + Glutaconyl-1-CoA => CO2 + Crotonyl-CoA in the cytosol. Glutaconyl-1-CoA carboxy-lyase (EC 4.1.1.70), no gene assigned.
- H+ + 4-Carboxymuconolactone <=> CO2 + 3-oxoadipate-enol-lactone in the cytosol. 4-Carboxymuconolactone carboxy-lyase (EC 4.1.1.44), no gene assigned.
- H2O + 3-oxoadipate-enol-lactone => H+ + 3-Oxoadipate in the cytosol. 4-Carboxymethylbut-3-en-4-olide enol-lactonohydrolase (EC 3.1.1.24), no gene assigned.